1,4-dihydroxy-2-naphthoate biosynthesis in Thermomonospora curvata DSM 43183

Class: Quinol/quinone metabolism. Proteins placed by automatic annotation (unreviewed entries).

Sub-pathway: 1,4-dihydroxy-2-naphthoate from chorismate
Step 2 of 7: 2-succinyl-5-enolpyruvyl-6-hydroxy-3-cyclohexene-1-carboxylic-acid synthase (EC 2.2.1.9). Genes: menD (Tcur_2402, D1A3R2)
  isochorismate + 2-oxoglutarate + H(+) = 5-enolpyruvoyl-6-hydroxy-2-succinyl-cyclohex-3-ene-1-carboxylate + CO2 [RHEA:25593]
Step 4 of 7: o-succinylbenzoate synthase (EC 4.2.1.113). Genes: menC (Tcur_2403, D1A3R3)
  (1R,6R)-6-hydroxy-2-succinyl-cyclohexa-2,4-diene-1-carboxylate = 2-succinylbenzoate + H2O [RHEA:10196]
Step 6 of 7: 1,4-dihydroxy-2-naphthoyl-CoA synthase (EC 4.1.3.36). Genes: menB (Tcur_2404, D1A3R4)
  2-succinylbenzoyl-CoA + H(+) = 1,4-dihydroxy-2-naphthoyl-CoA + H2O [RHEA:26562]
